AMP biosynthesis via salvage pathway in Pseudoalteromonas piscicida

Class: Purine metabolism. Proteins placed by automatic annotation (unreviewed entries).

Sub-pathway: AMP from ADP
Step 1 of 1: adenylate kinase (EC 2.7.4.3). Genes: adk (CEX98_08385, A0A2A5JS76)
  AMP + ATP = 2 ADP [RHEA:12973]

Sub-pathway: AMP from adenine
Step 1 of 1: adenine phosphoribosyltransferase (EC 2.4.2.7). Genes: apt (CEX98_10360, A0A2A5JRI4)
  AMP + diphosphate = 5-phospho-alpha-D-ribose 1-diphosphate + adenine [RHEA:16609]
